Organism: Marchantia polymorpha
Source: MapMan bin assignment (MapMan store resource 538)

Genes assigned to this bin (1):
- mapoly0005s0278

MapMan bin: Protein biosynthesis > organelle machinery > plastidial ribosome biogenesis > rRNA maturation > 16S-rRNA maturation factor (RBF1)
Identifier: 17.6.2.1.8
Parent bin: Protein biosynthesis > organelle machinery > plastidial ribosome biogenesis > rRNA maturation
